Organism: Acidovorax carolinensis. Proteins placed by automatic annotation (unreviewed entries).

Sub-pathway: AMP from IMP
Step 1 of 2: adenylosuccinate synthase (EC 6.3.4.4). Genes: purA (CBP36_13245, A0A240UF17)
  IMP + L-aspartate + GTP = N(6)-(1,2-dicarboxyethyl)-AMP + GDP + phosphate + 2 H(+) [RHEA:15753]
Step 2 of 2: adenylosuccinate lyase (EC 4.3.2.2). Genes: CBP34_18665 (A0A240U610)
  N(6)-(1,2-dicarboxyethyl)-AMP = fumarate + AMP [RHEA:16853]
  (2S)-2-[5-amino-1-(5-phospho-beta-D-ribosyl)imidazole-4-carboxamido]succinate = 5-amino-1-(5-phospho-beta-D-ribosyl)imidazole-4-carboxamide + fumarate [RHEA:23920]
Step 2 of 2: adenylosuccinate lyase (EC 4.3.2.2). Genes: CBP36_18645 (A0A240UHM4)
  (2S)-2-[5-amino-1-(5-phospho-beta-D-ribosyl)imidazole-4-carboxamido]succinate = 5-amino-1-(5-phospho-beta-D-ribosyl)imidazole-4-carboxamide + fumarate [RHEA:23920]
  N(6)-(1,2-dicarboxyethyl)-AMP = fumarate + AMP [RHEA:16853]

Not placed at a step:
Other members. Genes: purA (CBP34_13285, A0ACD6B1M4)

Pathway: AMP biosynthesis via de novo pathway (purine metabolism) in Acidovorax carolinensis.
